MapMan bin: Solute transport > primary active transport > V-type ATPase complex > peripheral V1 subcomplex > subunit G
Species: Musa acuminata
Database: MapMan bin assignment (PLAZA 5.0)
Identifier: 24.1.1.2.7
Parent bin: Solute transport > primary active transport > V-type ATPase complex > peripheral V1 subcomplex

Genes assigned to this bin (3):
- Ma04_g25250
- Ma05_g02300
- Ma05_g09740
